# Fatty acid degradation - Actinomarinicola tropica
KEGG pathway atq00071
Organism: Actinomarinicola tropica (Prokaryotes > Bacteria > Actinomycetota > Actinomarinicola)
Derived from the reference map by orthology, which does not show that the pathway is active here.
Class: Metabolism > Lipid metabolism

## beta-Oxidation (module M00087, partly present)
Step 1: Palmitoyl-CoA => trans-Hexadec-2-enoyl-CoA. Palmitoyl-CoA + FAD <=> trans-Hexadec-2-enoyl-CoA + FADH2 (R01279, EC 1.3.8.7, 1.3.8.8). Catalysed by acyl-CoA dehydrogenase: GH723_06125, GH723_10655, GH723_15940, GH723_16970; long-chain-acyl-CoA dehydrogenase: GH723_00375.
Step 2: trans-Hexadec-2-enoyl-CoA <=> (S)-3-Hydroxyhexadecanoyl-CoA. Reaction R04738. No gene is listed for this step.
Step 3: (S)-3-Hydroxyhexadecanoyl-CoA <=> 3-Oxopalmitoyl-CoA. Reaction R04737. No gene is listed for this step.
Step 4: 3-Oxopalmitoyl-CoA <=> Tetradecanoyl-CoA + Acetyl-CoA. Tetradecanoyl-CoA + Acetyl-CoA <=> CoA + 3-Oxopalmitoyl-CoA (R03991, EC 2.3.1.16). Catalysed by acetyl-CoA acyltransferase: GH723_06435, GH723_16880, GH723_16965.
Step 5: Tetradecanoyl-CoA => trans-Tetradec-2-enoyl-CoA. Tetradecanoyl-CoA + FAD <=> trans-Tetradec-2-enoyl-CoA + FADH2 (R03990, EC 1.3.8.7, 1.3.8.8). Catalysed by acyl-CoA dehydrogenase: GH723_06125, GH723_10655, GH723_15940, GH723_16970; long-chain-acyl-CoA dehydrogenase: GH723_00375.
Step 6: trans-Tetradec-2-enoyl-CoA <=> (S)-3-Hydroxytetradecanoyl-CoA. Reaction R04740. No gene is listed for this step.
Step 7: (S)-3-Hydroxytetradecanoyl-CoA <=> 3-Oxotetradecanoyl-CoA. Reaction R04739. No gene is listed for this step.
Step 8: 3-Oxotetradecanoyl-CoA <=> Lauroyl-CoA + Acetyl-CoA. Lauroyl-CoA + Acetyl-CoA <=> CoA + 3-Oxotetradecanoyl-CoA (R03858, EC 2.3.1.16). Catalysed by acetyl-CoA acyltransferase: GH723_06435, GH723_16880, GH723_16965.
Step 9: Lauroyl-CoA => 2-trans-Dodecenoyl-CoA. Lauroyl-CoA + FAD <=> 2-trans-Dodecenoyl-CoA + FADH2 (R03857, EC 1.3.8.7, 1.3.8.8). Catalysed by acyl-CoA dehydrogenase: GH723_06125, GH723_10655, GH723_15940, GH723_16970; long-chain-acyl-CoA dehydrogenase: GH723_00375.
Step 10: 2-trans-Dodecenoyl-CoA <=> (S)-3-Hydroxydodecanoyl-CoA. Reaction R04170. No gene is listed for this step.
Step 11: (S)-3-Hydroxydodecanoyl-CoA <=> 3-Oxododecanoyl-CoA. Reaction R04741. No gene is listed for this step.
Step 12: 3-Oxododecanoyl-CoA <=> Decanoyl-CoA + Acetyl-CoA. Decanoyl-CoA + Acetyl-CoA <=> CoA + 3-Oxododecanoyl-CoA (R04742, EC 2.3.1.16). Catalysed by acetyl-CoA acyltransferase: GH723_06435, GH723_16880, GH723_16965.
Step 13: Decanoyl-CoA => trans-Dec-2-enoyl-CoA. Decanoyl-CoA + FAD <=> trans-Dec-2-enoyl-CoA + FADH2 (R04754, EC 1.3.8.7, 1.3.8.8). Catalysed by acyl-CoA dehydrogenase: GH723_06125, GH723_10655, GH723_15940, GH723_16970; long-chain-acyl-CoA dehydrogenase: GH723_00375.
Step 14: trans-Dec-2-enoyl-CoA <=> (S)-Hydroxydecanoyl-CoA. Reaction R04744. No gene is listed for this step.
Step 15: (S)-Hydroxydecanoyl-CoA <=> 3-Oxodecanoyl-CoA. Reaction R04743. No gene is listed for this step.
Step 16: 3-Oxodecanoyl-CoA <=> Octanoyl-CoA + Acetyl-CoA. Octanoyl-CoA + Acetyl-CoA <=> CoA + 3-Oxodecanoyl-CoA (R03778, EC 2.3.1.16). Catalysed by acetyl-CoA acyltransferase: GH723_06435, GH723_16880, GH723_16965.
Step 17: Octanoyl-CoA => trans-Oct-2-enoyl-CoA. Octanoyl-CoA + FAD <=> trans-Oct-2-enoyl-CoA + FADH2 (R03777, EC 1.3.8.7, 1.3.8.8). Catalysed by acyl-CoA dehydrogenase: GH723_06125, GH723_10655, GH723_15940, GH723_16970; long-chain-acyl-CoA dehydrogenase: GH723_00375.
Step 18: trans-Oct-2-enoyl-CoA <=> (S)-3-Hydroxyoctanoyl-CoA. Reaction R04746. No gene is listed for this step.
Step 19: (S)-3-Hydroxyoctanoyl-CoA <=> 3-Oxooctanoyl-CoA. Reaction R04745. No gene is listed for this step.
Step 20: 3-Oxooctanoyl-CoA <=> Hexanoyl-CoA + Acetyl-CoA. Hexanoyl-CoA + Acetyl-CoA <=> CoA + 3-Oxooctanoyl-CoA (R04747, EC 2.3.1.16). Catalysed by acetyl-CoA acyltransferase: GH723_06435, GH723_16880, GH723_16965.
Step 21: Hexanoyl-CoA => trans-Hex-2-enoyl-CoA. Hexanoyl-CoA + FAD <=> trans-Hex-2-enoyl-CoA + FADH2 (R04751, EC 1.3.8.7, 1.3.8.8). Catalysed by acyl-CoA dehydrogenase: GH723_06125, GH723_10655, GH723_15940, GH723_16970; long-chain-acyl-CoA dehydrogenase: GH723_00375.
Step 22: trans-Hex-2-enoyl-CoA <=> (S)-Hydroxyhexanoyl-CoA. Reaction R04749. No gene is listed for this step.
Step 23: (S)-Hydroxyhexanoyl-CoA <=> 3-Oxohexanoyl-CoA. Reaction R04748. No gene is listed for this step.
Step 24: 3-Oxohexanoyl-CoA <=> Butanoyl-CoA + Acetyl-CoA. Acetyl-CoA + Butanoyl-CoA <=> CoA + 3-Oxohexanoyl-CoA (R01177, EC 2.3.1.16, 2.3.1.9). Catalysed by acetyl-CoA C-acetyltransferase: GH723_00420, GH723_02205, GH723_05430, GH723_15700, GH723_16635, GH723_06435, GH723_16965; acetyl-CoA acyltransferase: GH723_06435, GH723_16880, GH723_16965.
Step 25: Butanoyl-CoA => Crotonoyl-CoA. Butanoyl-CoA + FAD <=> FADH2 + Crotonoyl-CoA (R01175, EC 1.3.8.7). Catalysed by acyl-CoA dehydrogenase: GH723_06125, GH723_10655, GH723_15940, GH723_16970.
Step 26: Crotonoyl-CoA <=> (S)-3-Hydroxybutanoyl-CoA. Reaction R03026. No gene is listed for this step.
Step 27: (S)-3-Hydroxybutanoyl-CoA <=> Acetoacetyl-CoA. Reaction R01975. No gene is listed for this step.
Step 28: Acetoacetyl-CoA <=> Acetyl-CoA. 2 Acetyl-CoA <=> CoA + Acetoacetyl-CoA (R00238, EC 2.3.1.16, 2.3.1.9). Catalysed by acetyl-CoA C-acetyltransferase: GH723_00420, GH723_02205, GH723_05430, GH723_15700, GH723_16635, GH723_06435, GH723_16965; acetyl-CoA acyltransferase: GH723_06435, GH723_16880, GH723_16965.

## Further reactions
Hexadecanoic acid <=> Palmitoyl-CoA. ATP + Hexadecanoic acid + CoA <=> AMP + Palmitoyl-CoA + Diphosphate (R01280, EC 6.2.1.3). Catalysed by long-chain-fatty-acid---CoA ligase: GH723_00930, GH723_02225, GH723_05305, GH723_14520.
Glutaryl-CoA => Crotonoyl-CoA. Glutaryl-CoA + FAD <=> FADH2 + Crotonoyl-CoA + CO2 (R02487, EC 1.3.8.6). Catalysed by glutaryl-CoA dehydrogenase: GH723_08405.
Primary alcohol <=> Aldehyde. Primary alcohol + NAD+ <=> Aldehyde + NADH + H+ (R00623, EC 1.1.1.1). Catalysed by S-(hydroxymethyl)glutathione dehydrogenase / alcohol dehydrogenase: GH723_05045, GH723_09770; alcohol dehydrogenase, propanol-preferring: GH723_16810.
Aldehyde <=> Fatty acid. Aldehyde + NAD+ + H2O <=> Fatty acid + NADH + H+ (R00631, EC 1.2.1.3). Catalysed by aldehyde dehydrogenase (NAD+): GH723_01790, GH723_13645, GH723_15090.

## Modules complete in this genome
beta-Oxidation, acyl-CoA synthesis (M00086)
